Reactions with no subsystem in unclassified Parabacteroides (metagenomic species pangenome msp_0528) (part 3 of 3)
Subsystem of Gut microbiome atlas model msp_0528, a genome-scale metabolic model of unclassified Parabacteroides (metagenomic species pangenome msp_0528). It holds 508 reactions.

329. rxn05778, EC 1.4.1.1, 1.4.1.2, 1.4.1.3, 1.4.1.4, 1.4.1.5, 1.4.1.7, 1.4.1.8, 1.4.1.9, 1.4.1.10, 1.4.1.12, 1.4.1.15, 1.4.1.19, 1.4.1.20
   NADH + NH3 + 2-Oxo acid -> H2O + NAD + alpha-Amino acid  (cytosol)

330. rxn05779, EC 1.4.1.1, 1.4.1.2, 1.4.1.3, 1.4.1.4, 1.4.1.5, 1.4.1.7, 1.4.1.8, 1.4.1.9, 1.4.1.10, 1.4.1.12, 1.4.1.15, 1.4.1.19, 1.4.1.20
   NADPH + NH3 + 2-Oxo acid -> H2O + NADP + alpha-Amino acid  (cytosol)

331. triacylglycerol acylhydrolase, EC 3.1.1.3, 3.1.1.34, 3.1.1.79
   H2O + Triglyceride -> Carboxylic acid + H+ + 1,2-Diacyl-sn-glycerol  (cytosol)

332. 1,2-Diacyl-sn-glycerol acylhydrolase, EC 3.1.1.3
   H2O + 1,2-Diacyl-sn-glycerol -> Carboxylic acid + H+ + 2-Glyceride  (cytosol)

333. acyl-[acyl-carrier-protein]:NAD+ oxidoreductase, EC 1.3.1.9
   NADH + H+ + trans-2,3-Dehydroacyl-[acyl-carrier protein] -> NAD + Acyl-[acyl-carrier protein]  (cytosol)

334. Acyl-[acyl-carrier protein]:NADP+ oxidoreductase (A-specific), EC 1.3.1.10, 1.3.1.39
   NADPH + H+ + trans-2,3-Dehydroacyl-[acyl-carrier protein] -> NADP + Acyl-[acyl-carrier protein]  (cytosol)

335. NADH:ubiquinone oxidoreductase, EC 1.6.5.3
   NADH + H+ + Q -> NAD + QH2  (cytosol)

336. 1-Haloalkane halidohydrolase, EC 3.8.1.5
   H2O + 1-Haloalkane <-> H+ + 1-Alcohol + Halide  (cytosol)

337. Protein-tyrosine-phosphate phosphohydrolase, EC 3.1.3.48
   H2O + Protein tyrosine phosphate -> Phosphate + H+ + Protein tyrosine  (cytosol)

338. Hydorogen-peroxide:hydrogen-peroxide oxidoreductase, EC 1.11.1.6
   2 O2 + 2 3-Hydroxyanthranilate -> 2 H2O2 + 2 H+ + Cinnavalininate  (cytosol)

339. UDPgalactose:beta-D-galactosyl-1,4-N-acetyl-D-glucosaminide, EC 2.4.1.87
   UDP-galactose + beta-D-Galactosyl-1,4-N-acetyl-D-glucosaminyl-R <-> UDP + alpha-D-Galactosyl-1,3-beta-D-galactosyl-1,4-N-acetyl-D- glucosaminyl-R  (cytosol)

340. rxn06285, EC 2.1.1.72
   S-Adenosyl-L-methionine + DNA adenine -> S-Adenosyl-homocysteine + H+ + DNA 6-methylaminopurine  (cytosol)

341. tRNA-uridine uracilmutase, EC 5.4.99.12
   tRNA uridine -> tRNA pseudouridine  (cytosol)

342. Plasmenylcholine 2-acylhydrolase, EC 3.1.1.4
   H2O + Plasmenylcholine -> H+ + 1-Alkenylglycerophosphocholine + Alkanate  (cytosol)

343. 1-(1-Alkenyl)-sn-glycero-3-phosphocholine acylhydrolase, EC 3.1.1.5
   H2O + 1-Alkenylglycerophosphocholine -> H+ + Glycerophosphocholine + Alkenate  (cytosol)

344. alpha-L-fucoside fucohydrolase, EC 3.2.1.51
   H2O + alpha-L-Fucoside -> Alcohol + L-Fucose  (cytosol)

345. ADP-D-ribosyl-[dinitrogen reductase] ADPribosylhydrolase, EC 3.2.2.24
   H2O + ADP-D-ribosyl-[dinitrogen reductase] <-> ADP-D-ribose + [Dinitrogen reductase]  (cytosol)

346. rxn06394, EC 3.2.1.18
   H2O + GM3 -> Neu5Ac + LacCer  (cytosol)

347. tRNA-guanine:queuine tRNA-ribosyltransferase, EC 2.4.2.29
   Base Q + tRNA guanine -> H+ + Guanine + tRNA queuine  (cytosol)

348. Monoamide of a dicarboxylic acid amidohydrolase, EC 3.5.1.3
   H2O + Monoamide of a dicarboxylic acid -> NH3 + Dicarboxylate  (cytosol)

349. NADH:protein-disulfide oxidoreductase, EC 1.8.1.8
   NAD + Protein dithiol -> NADH + H+ + Protein disulfide  (cytosol)

350. NADPH:protein-disulfide oxidoreductase, EC 1.8.1.8
   NADP + Protein dithiol <-> NADPH + H+ + Protein disulfide  (cytosol)

351. S-(2-Hydroxyacyl)glutathione hydrolase, EC 3.1.2.6
   H2O + S-(2-Hydroxyacyl)glutathione -> GSH + 2-Hydroxy carboxylate  (cytosol)

352. arsenate reductase, EC 1.20.4.1
   2 GSH + 2 H+ + Arsenate <-> H2O + Oxidized glutathione + Arsenite  (cytosol)

353. Aminoacyl-tRNA aminoacylhydrolase, EC 3.1.1.29
   H2O + N-Substituted aminoacyl-tRNA -> H+ + tRNA + N-Substituted amino acid  (cytosol)

354. Digalactosyl-diacylglycerol galactohydrolase, EC 3.2.1.22
   H2O + DGDG -> Galactose + MGDG  (cytosol)

355. UDP-N-acetyl-D-glucosamine:N-acetyl-D-glucosaminyl diphosphodolichol, EC 2.4.1.141
   UDP-N-acetylglucosamine + N-Acetyl-D-glucosaminyldiphosphodolichol <-> UDP + Chitobiosyldiphosphodolichol  (cytosol)

356. UDP-N-acetyl-D-galactosamine:D-glucuronyl-N-acetyl-1,3-beta-D-, EC 2.4.1.175
   UDP-N-acetyl-D-galactosamine + D-Glucuronyl-N-acetyl-1,3-beta-D-galactosaminylproteoglycan <-> UDP + N-Acetyl-beta-D-galactosaminyl-1,4-beta-D-glucuronyl-N-acetyl-1,3- beta-D-galactosaminylproteoglycan  (cytosol)

357. rxn06760, EC 3.2.1.18
   H2O + GD1a -> Neu5Ac + GM1  (cytosol)

358. D-Galactosyl-N-acetyl-D-galactosaminyl-(N-acetylneuraminyl)-D-, EC 3.2.1.23
   H2O + GM1 -> Galactose + GM2  (cytosol)

359. rxn06752, EC 3.2.1.18
   H2O + GM2 -> Neu5Ac + GA2  (cytosol)

360. Cyanoglycoside glucohydrolase, EC 3.2.1.21
   H2O + Cyanoglycoside -> D-Glucose + Cyanohydrin  (cytosol)

361. rxn06889, EC 1.1.1.1
   cis-3-Chloro-2-propene-1-ol -> 2 H+ + cis-3-Chloroallyl aldehyde  (cytosol)

362. rubredoxin:superoxide oxidoreductase, EC 1.15.1.2
   2 H+ + O2- + Reduced rubredoxin <-> H2O2 + Oxidized rubredoxin  (cytosol)

363. rxn07056, EC 3.5.1.1, 3.5.1.2, 3.5.1.3, 3.5.1.4, 3.5.1.5, 3.5.1.6, 3.5.1.12, 3.5.1.19, 3.5.1.20, 3.5.1.29, 3.5.1.30, 3.5.1.35, 3.5.1.38, 3.5.1.42, 3.5.1.43, 3.5.1.44
   H2O + Amide -> NH3 + Carboxylic acid  (cytosol)

364. rxn07059, EC 3.5.3.5, 3.5.3.6, 3.5.3.9, 3.5.3.12, 3.5.3.13
   NH3 + Amide -> H2O + H+ + Amidines  (cytosol)

365. alpha-D-glucuronate:N-acetyl-beta-D-galactosaminyl-(1->4)-beta-D-, EC 2.4.1.226
   UDPglucuronate + N-Acetyl-beta-D-galactosaminyl-(1->4)-beta-D- glucuronosylproteoglycan <-> UDP + beta-D-Glucuronosyl-(1->3)-N-acetyl-beta-D-galactosaminyl-(1->4)- beta-D-glucuronosylproteoglycan  (cytosol)

366. NADH:quinone oxidoreductase, EC 1.6.5.2
   NADH + H+ + Chinone -> NAD + Quinol  (cytosol)

367. 3-oxoacyl-[acyl-carrier-protein] reductase (n-C12:1), EC 1.1.1.100
   NADPH + H+ + 3-oxo-cis-dodec-5-enoyl-[acyl-carrier protein] -> NADP + (R)-3-hydroxy-cis-dodec-5-enoyl-[acyl-carrier protein]  (cytosol)

368. 3-oxoacyl-[acyl-carrier-protein] reductase (n-C14:1), EC 1.1.1.100
   NADPH + H+ + 3-oxo-cis-myristol-7-eoyl-[acyl-carrier protein] -> NADP + (R)-3-hydroxy-cis-myristol-7-eoyl-[acyl-carrier protein]  (cytosol)

369. 3-oxoacyl-[acyl-carrier-protein] reductase (n-C16:1), EC 1.1.1.100
   NADPH + H+ + 3-oxo-cis-palm-9-eoyl-[acyl-carrier protein] -> NADP + (R)-3-hydroxy-cis-palm-9-eoyl-[acyl-carrier protein]  (cytosol)

370. 3-oxoacyl-[acyl-carrier-protein] reductase (n-C18:0), EC 1.1.1.100
   NADPH + H+ + 3-Oxooctadecanoyl-[acyl-carrier protein] -> NADP + R-3-Hydroxyoctadecanoyl-acyl-carrierprotein-  (cytosol)

371. 3-oxoacyl-[acyl-carrier-protein] reductase (n-C18:1), EC 1.1.1.100
   NADPH + H+ + 3-oxo-cis-vacc-11-enoyl-[acyl-carrier protein] -> NADP + (R)-3-hydroxy-cis-vacc-11-enoyl-[acyl-carrier protein]  (cytosol)

372. 3-oxoacyl-[acyl-carrier-protein] reductase (n-C4:0), EC 1.1.1.100
   NADPH + H+ + Acetoacetyl-ACP -> NADP + (R)-3-Hydroxyacyl-[acyl-carrier protein]  (cytosol)

373. Biotin synthase, EC 2.8.1.6
   S-Adenosyl-L-methionine + S + Dethiobiotin -> L-Methionine + H+ + BIOT + 5'-Deoxyadenosine  (cytosol)

374. diacylglycerol kinase (n-C12:0), EC 2.7.1.107
   ATP + 1,2-Diacyl-sn-glycerol didodecanoyl -> ADP + 1,2-didodecanoyl-sn-glycerol 3-phosphate  (cytosol)

375. Phospholipase A1 (phosphatidate, n-C12:0) (periplasm), EC 3.1.1.32
   H2O + 1,2-didodecanoyl-sn-glycerol 3-phosphate -> H+ + ddca + 2-dodecanoyl-sn-glycerol 3-phosphate  (cytosol)

376. Lysophospholipase L2 (2-acylglycerophosphotidate, n-C12:0), EC 3.1.1.5
   H2O + 2-dodecanoyl-sn-glycerol 3-phosphate -> H+ + Glycerol-3-phosphate + ddca  (cytosol)

377. Phospholipase A2 (phosphatidate, n-C12:0) (periplasm), EC 3.1.1.4
   H2O + 1,2-didodecanoyl-sn-glycerol 3-phosphate -> H+ + ddca + 1-dodecanoyl-sn-glycerol 3-phosphate  (cytosol)

378. diacylglycerol kinase (n-C14:0), EC 2.7.1.107
   ATP + 1,2-Diacyl-sn-glycerol ditetradecanoyl -> ADP + 1,2-ditetradecanoyl-sn-glycerol 3-phosphate  (cytosol)

379. Phospholipase A1 (phosphatidate, n-C14:0) (periplasm), EC 3.1.1.32
   H2O + 1,2-ditetradecanoyl-sn-glycerol 3-phosphate -> H+ + Myristic acid + 2-tetradecanoyl-sn-glycerol 3-phosphate  (cytosol)

380. Lysophospholipase L2 (2-acylglycerophosphotidate, n-C14:0), EC 3.1.1.5
   H2O + 2-tetradecanoyl-sn-glycerol 3-phosphate -> H+ + Glycerol-3-phosphate + Myristic acid  (cytosol)

381. Phospholipase A2 (phosphatidate, n-C14:0) (periplasm), EC 3.1.1.4
   H2O + 1,2-ditetradecanoyl-sn-glycerol 3-phosphate -> H+ + Myristic acid + 1-tetradecanoyl-sn-glycerol 3-phosphate  (cytosol)

382. diacylglycerol kinase (n-C14:1), EC 2.7.1.107
   ATP + 1,2-Diacyl-sn-glycerol ditetradec-7-enoyl -> ADP + 1,2-ditetradec-7-enoyl-sn-glycerol 3-phosphate  (cytosol)

383. Phospholipase A1 (phosphatidate, n-C14:1) (periplasm), EC 3.1.1.32
   H2O + 1,2-ditetradec-7-enoyl-sn-glycerol 3-phosphate -> H+ + tetradecenoate + 2-tetradec-7-enoyl-sn-glycerol 3-phosphate  (cytosol)

384. Lysophospholipase L2 (2-acylglycerophosphotidate, n-C14:1), EC 3.1.1.5
   H2O + 2-tetradec-7-enoyl-sn-glycerol 3-phosphate -> H+ + Glycerol-3-phosphate + tetradecenoate  (cytosol)

385. Phospholipase A2 (phosphatidate, n-C14:1) (periplasm), EC 3.1.1.4
   H2O + 1,2-ditetradec-7-enoyl-sn-glycerol 3-phosphate -> H+ + tetradecenoate + 1-tetradec-7-enoyl-sn-glycerol 3-phosphate  (cytosol)

386. diacylglycerol kinase (n-C16:0), EC 2.7.1.107
   ATP + 1,2-Diacyl-sn-glycerol dihexadecanoyl -> ADP + 1,2-dihexadecanoyl-sn-glycerol 3-phosphate  (cytosol)

387. Phospholipase A1 (phosphatidate, n-C16:0) (periplasm), EC 3.1.1.32
   H2O + 1,2-dihexadecanoyl-sn-glycerol 3-phosphate -> H+ + Palmitate + 2-hexadecanoyl-sn-glycerol 3-phosphate  (cytosol)

388. Lysophospholipase L2 (2-acylglycerophosphotidate, n-C16:0), EC 3.1.1.5
   H2O + 2-hexadecanoyl-sn-glycerol 3-phosphate -> H+ + Glycerol-3-phosphate + Palmitate  (cytosol)

389. Phospholipase A2 (phosphatidate, n-C16:0) (periplasm), EC 3.1.1.4
   H2O + 1,2-dihexadecanoyl-sn-glycerol 3-phosphate -> H+ + Palmitate + 1-hexadecanoyl-sn-glycerol 3-phosphate  (cytosol)

390. diacylglycerol kinase (n-C16:1), EC 2.7.1.107
   ATP + 1,2-Diacyl-sn-glycerol dihexadec-9-enoyl -> ADP + 1,2-dihexadec-9-enoyl-sn-glycerol 3-phosphate  (cytosol)

391. Phospholipase A1 (phosphatidate, n-C16:1) (periplasm), EC 3.1.1.32
   H2O + 1,2-dihexadec-9-enoyl-sn-glycerol 3-phosphate -> H+ + hexadecenoate + 2-hexadec-9-enoyl-sn-glycerol 3-phosphate  (cytosol)

392. Lysophospholipase L2 (2-acylglycerophosphotidate, n-C16:1), EC 3.1.1.5
   H2O + 2-hexadec-9-enoyl-sn-glycerol 3-phosphate -> H+ + Glycerol-3-phosphate + hexadecenoate  (cytosol)

393. Phospholipase A2 (phosphatidate, n-C16:1) (periplasm), EC 3.1.1.4
   H2O + 1,2-dihexadec-9-enoyl-sn-glycerol 3-phosphate -> H+ + hexadecenoate + 1-hexadec-9-enoyl-sn-glycerol 3-phosphate  (cytosol)

394. diacylglycerol kinase (n-C18:0), EC 2.7.1.107
   ATP + 1,2-Diacyl-sn-glycerol dioctadecanoyl -> ADP + 1,2-dioctadecanoyl-sn-glycerol 3-phosphate  (cytosol)

395. Phospholipase A1 (phosphatidate, n-C18:0) (periplasm), EC 3.1.1.32
   H2O + 1,2-dioctadecanoyl-sn-glycerol 3-phosphate -> H+ + ocdca + 2-octadecanoyl-sn-glycerol 3-phosphate  (cytosol)

396. Lysophospholipase L2 (2-acylglycerophosphotidate, n-C18:0), EC 3.1.1.5
   H2O + 2-octadecanoyl-sn-glycerol 3-phosphate -> H+ + Glycerol-3-phosphate + ocdca  (cytosol)

397. Phospholipase A2 (phosphatidate, n-C18:0) (periplasm), EC 3.1.1.4
   H2O + 1,2-dioctadecanoyl-sn-glycerol 3-phosphate -> H+ + ocdca + 1-octadecanoyl-sn-glycerol 3-phosphate  (cytosol)

398. diacylglycerol kinase (n-C18:1), EC 2.7.1.107
   ATP + 1,2-Diacyl-sn-glycerol dioctadec-11-enoyl -> ADP + 1,2-dioctadec-11-enoyl-sn-glycerol 3-phosphate  (cytosol)

399. Phospholipase A1 (phosphatidate, n-C18:1) (periplasm), EC 3.1.1.32
   H2O + 1,2-dioctadec-11-enoyl-sn-glycerol 3-phosphate -> H+ + octadecenoate + 2-octadec-11-enoyl-sn-glycerol 3-phosphate  (cytosol)

400. Lysophospholipase L2 (2-acylglycerophosphotidate, n-C18:1), EC 3.1.1.5
   H2O + 2-octadec-11-enoyl-sn-glycerol 3-phosphate -> H+ + Glycerol-3-phosphate + octadecenoate  (cytosol)

401. Phospholipase A2 (phosphatidate, n-C18:1) (periplasm), EC 3.1.1.4
   H2O + 1,2-dioctadec-11-enoyl-sn-glycerol 3-phosphate -> H+ + octadecenoate + 1-octadec-11-enoyl-sn-glycerol 3-phosphate  (cytosol)

402. enoyl-[acyl-carrier-protein] reductase (NADH) (n-C12:1), EC 1.3.1.9
   NADH + H+ + trans-3-cis-5-dodecenoyl-[acyl-carrier protein] -> NAD + cis-dodec-5-enoyl-[acyl-carrier protein]  (cytosol)

403. enoyl-[acyl-carrier-protein] reductase (NADPH) (n-C12:1), EC 1.3.1.10
   NADPH + H+ + trans-3-cis-5-dodecenoyl-[acyl-carrier protein] -> NADP + cis-dodec-5-enoyl-[acyl-carrier protein]  (cytosol)

404. enoyl-[acyl-carrier-protein] reductase (NADH) (n-C14:1), EC 1.3.1.9
   NADH + H+ + trans-3-cis-7-myristoleoyl-[acyl-carrier protein] -> NAD + Tetradecenoyl-ACP  (cytosol)

405. fatty-acyl-ACP hydrolase, EC 3.1.2.14
   H2O + Tetradecenoyl-ACP -> H+ + ACP + tetradecenoate  (cytosol)

406. enoyl-[acyl-carrier-protein] reductase (NADPH) (n-C14:1), EC 1.3.1.10
   NADPH + H+ + trans-3-cis-7-myristoleoyl-[acyl-carrier protein] -> NADP + Tetradecenoyl-ACP  (cytosol)

407. enoyl-[acyl-carrier-protein] reductase (NADH) (n-C16:1), EC 1.3.1.9
   NADH + H+ + trans-3-cis-9-palmitoleoyl-[acyl-carrier protein] -> NAD + Hexadecenoyl-ACP  (cytosol)

408. fatty-acyl-ACP hydrolase, EC 3.1.2.14
   H2O + Hexadecenoyl-ACP -> H+ + ACP + hexadecenoate  (cytosol)

409. enoyl-[acyl-carrier-protein] reductase (NADPH) (n-C16:1), EC 1.3.1.10
   NADPH + H+ + trans-3-cis-9-palmitoleoyl-[acyl-carrier protein] -> NADP + Hexadecenoyl-ACP  (cytosol)

410. enoyl-[acyl-carrier-protein] reductase (NADH) (n-C18:0), EC 1.3.1.9
   NADH + H+ + trans-octadec-2-enoyl-[acyl-carrier protein] -> NAD + Octadecanoyl-ACP  (cytosol)

411. enoyl-[acyl-carrier-protein] reductase (NADPH) (n-C18:0), EC 1.3.1.10
   NADPH + H+ + trans-octadec-2-enoyl-[acyl-carrier protein] -> NADP + Octadecanoyl-ACP  (cytosol)

412. enoyl-[acyl-carrier-protein] reductase (NADH) (n-C18:1), EC 1.3.1.9
   NADH + H+ + trans-3-cis-11-vacceoyl-[acyl-carrier protein] -> NAD + Octadecenoyl-ACP  (cytosol)

413. fatty-acyl-ACP hydrolase, EC 3.1.2.14
   H2O + Octadecenoyl-ACP -> H+ + ACP + octadecenoate  (cytosol)

414. enoyl-[acyl-carrier-protein] reductase (NADPH) (n-C18:1), EC 1.3.1.10
   NADPH + H+ + trans-3-cis-11-vacceoyl-[acyl-carrier protein] -> NADP + Octadecenoyl-ACP  (cytosol)

415. fatty-acid-CoA ligase (decanoate transport via vectoral Co-A coupling), EC 6.2.1.3
   ATP + CoA + H+ + Decanoate -> PPi + AMP + Decanoyl-CoA  (cytosol)

416. fatty-acid-CoA ligase (hexanoate transport via vectoral Co-A coupling), EC 6.2.1.3
   ATP + CoA + H+ + Hexanoate -> PPi + AMP + Hexanoyl-CoA  (cytosol)

417. fatty-acid-CoA ligase (octanoate transport via vectoral Co-A coupling), EC 6.2.1.3
   ATP + CoA + H+ + octanoate -> PPi + AMP + Octanoyl-CoA  (cytosol)

418. Glycerophosphodiester phosphodiesterase (Glycerophosphoserine), EC 3.1.4.46
   H2O + Glycerophosphoserine -> L-Serine + Glycerol-3-phosphate  (cytosol)

419. Lysyl-tRNA synthetase, EC 6.1.1.6
   ATP + L-Lysine + H+ + tRNA(Lys) -> PPi + AMP + L-Lysine-tRNA (Lys)  (cytosol)

420. murein L,D-carboxypeptidase (murein5px4p) (periplasm), EC 3.4.17.13
   H2O + two disacharide linked murein units, pentapeptide crosslinked tetrapeptide (A2pm->D-ala) (middle of chain) <-> Ala-Ala + two disacharide linked murein units, tripeptide crosslinked tetrapeptide (A2pm->D-ala) (middle of chain)  (cytosol)

421. murein L,D-carboxypeptidase (murein5p5p) (periplasm), EC 3.4.17.13
   H2O + two linked disacharide pentapeptide murein units (uncrosslinked, middle of chain) <-> Ala-Ala + two linked disacharide pentapeptide and tripeptide murein units (uncrosslinked, middle of chain)  (cytosol)

422. murein L,D-carboxypeptidase (murein5px3p) (periplasm), EC 3.4.17.13
   H2O + two disacharide linked murein units, pentapeptide corsslinked tripeptide (A2pm->A2pm) (middle of chain) <-> Ala-Ala + two disacharide linked murein units, tripeptide crosslinked tripeptide (A2pm->A2pm) (middle of chain)  (cytosol)

423. 5'-nucleotidase (dIMP), EC 3.1.3.5
   H2O + dIMP -> Phosphate + H+ + Deoxyinosine  (cytosol)

424. Nucleoside triphosphate tripolyhydrolase, EC 3.1.5.1
   H2O + GTP -> H+ + Guanosine + Triphosphate  (cytosol)

425. polyphosphate kinase, EC 2.7.4.1
   ATP + Phosphate + H+ <-> ADP + PPi  (cytosol)

426. UDP-N-acetyl-D-galactosamine pyrophosphohydrolase (periplasm), EC 3.6.1.45
   H2O + UDP-N-acetyl-D-galactosamine -> UMP + N-Acetyl-D-galactosamine 1-phosphate  (cytosol)

427. N-acetyl-D-galactosamine 1-phosphatase (periplasm), EC 3.1.3.10
   H2O + N-Acetyl-D-galactosamine 1-phosphate -> Phosphate + H+ + N-Acetyl-D-chondrosamine  (cytosol)

428. UDP-N-acetyl-D-glucosamine pyrophosphohydrolase (periplasm), EC 3.6.1.45
   H2O + UDP-N-acetylglucosamine -> UMP + N-Acetyl-D-glucosamine1-phosphate  (cytosol)

429. N-acetyl-D-glucosamine 1-phosphatase (periplasm), EC 3.1.3.10
   H2O + N-Acetyl-D-glucosamine1-phosphate -> Phosphate + H+ + N-Acetyl-D-glucosamine  (cytosol)

430. ATP:N-acetyl-D-glucosamine 1-phosphotransferase, EC 2.7.1.162
   ATP + N-Acetyl-D-glucosamine <-> ADP + N-Acetyl-D-glucosamine1-phosphate  (cytosol)

431. UDPgalactose pyrophosphohydrolase, EC 3.6.1.45
   H2O + UDP-galactose -> UMP + D-Galactose 1-phosphate  (cytosol)

432. D-galactose 1-phosphatase, EC 3.1.3.10
   H2O + D-Galactose 1-phosphate -> Phosphate + H+ + Galactose  (cytosol)

433. UDP-D-glucuronate pyrophosphohydrolase (periplasm), EC 3.6.1.45
   H2O + UDPglucuronate -> UMP + D-Glucuronate 1-phosphate  (cytosol)

434. 1,4-alpha-glucan branching enzyme, EC 2.4.1.18
   Amylose <-> Glycogen  (cytosol)

435. cpd00155 phosphorylase, EC 2.4.1.1
   Phosphate + H+ + Glycogen <-> Glucose-1-phosphate + glycogen(n-1)  (cytosol)

436. glycogen phosphorylase, EC 2.4.1.1
   Phosphate + H+ + branching glycogen <-> Glucose-1-phosphate + glycogen(n-1)branch  (cytosol)

437. glycogen synthase (ADPGlc), EC 2.4.1.21
   ADPglucose + glycogen(n-1) <-> ADP + Glycogen  (cytosol)

438. 1,4-alpha-glucan branching enzyme (glycogen -> bglycogen), EC 2.4.1.18
   Glycogen <-> branching glycogen  (cytosol)

439. glycogen synthase (UDPGlc), EC 2.4.1.11
   UDP-glucose + glycogen(n-1) <-> UDP + Glycogen  (cytosol)

440. glutamate-5-semialdehyde dehydrogenase, EC 1.2.1.41
   NADH + L-Glutamyl 5-phosphate <-> NAD + Phosphate + L-Glutamate5-semialdehyde  (cytosol)

441. fatty-acid--CoA ligase (n-C26:0), peroxisomal, EC 6.2.1.3
   ATP + CoA + H+ + hexacosanoate -> PPi + AMP + Hexacosanoyl-CoA  (cytosol)

442. fatty-acid--CoA ligase (n-C24:0), peroxisomal, EC 6.2.1.3
   ATP + CoA + H+ + tetracosanoate -> PPi + AMP + Lignoceroyl-CoA  (cytosol)

443. fatty-acyl-ACP hydrolase, EC 3.1.2.14
   H2O + Octadecynoyl-ACP -> H+ + ACP + octadecynoate  (cytosol)

444. fatty-acid--CoA ligase (octadecynoate), EC 6.2.1.3
   ATP + CoA + H+ + octadecynoate -> PPi + AMP + Octadecynoyl-CoA  (cytosol)

445. biotin synthase, EC 2.8.1.6
   S + Dethiobiotin -> 2 H+ + BIOT  (cytosol)

446. 4-amino-5-hydroxymethyl-2-methylpyrimidine synthetase
   AIR -> Phosphate + Glycolaldehyde + Toxopyrimidine  (cytosol)

447. cytosine 5-methyltransferase, EC 2.1.1.37
   S-Adenosyl-L-methionine + Cytosine -> S-Adenosyl-homocysteine + H+ + 5-Methylcytosine  (cytosol)

448. dihydroxy-acid dehydratase (2,3-dihydroxy-3-methylpentanoate), EC 4.2.1.9
   2,3-Dihydroxy-3-methylvalerate -> H2O + (R)-2-Oxo-3-methylpentanoate  (cytosol)

449. alpha-amylase, EC 3.2.1.1
   Starch <-> Dextrin  (cytosol)

450. alpha-N-arabinofuranosidase, EC 3.2.1.55
   2 H2O + Arabinan <-> 3 L-Arabinose  (cytosol)

451. xylan 1,4-beta-xylosidase, EC 3.2.1.37
   H2O + 1,4-beta-D-Xylan <-> Xylose  (cytosol)

452. fatty-acid--CoA ligase (Iso-C16:1), EC 6.2.1.3
   ATP + CoA + Fatty acid (Iso-C16:1) -> PPi + AMP + Iso-C16:1 CoA  (cytosol)

453. fatty-acid--CoA ligase (anteiso-C17:1), EC 6.2.1.3
   ATP + CoA + Fatty acid (Anteiso-C17:1) -> PPi + AMP + Anteiso-C17:1 CoA  (cytosol)

454. fatty-acid--CoA ligase (Iso-C17:1), EC 6.2.1.3
   ATP + CoA + Fatty acid (Iso-C17:1) -> PPi + AMP + Iso-C17:1 CoA  (cytosol)

455. dCMP deaminase (CMP), EC 3.5.4.12
   H2O + CMP + H+ -> NH3 + UMP  (cytosol)

456. NAD kinase (GTP), EC 2.7.1.23
   NAD + GTP -> NADP + GDP  (cytosol)

457. NAD kinase (dGTP), EC 2.7.1.23
   NAD + dGTP -> NADP + dGDP  (cytosol)

458. NAD kinase (dTTP), EC 2.7.1.23
   NAD + TTP -> NADP + dTDP  (cytosol)

459. cob(I)alamin adenosyltransferase, EC 2.5.1.17
   H2O + ATP + Cbl <-> Phosphate + PPi + Calomide  (cytosol)

460. Phosphatidylglycerol phosphate phosphatase (Ecoli), EC 3.1.3.27
   H2O + Phosphatidylglycerophosphate -> Phosphate + H+ + Phospatidylglycerol (Ecoli)  (cytosol)

461. CDP-glycerol:poly(glycerophosphate) glycerophosphotransferase, EC 2.7.8.12
   45 CDPglycerol + N-Acetyl-beta-D-mannosaminyl-1,4-N-acetyl-D- glucosaminyldiphosphoundecaprenol -> 45 CMP + Prenol-45n teichoic acid  (cytosol)

462. isoheptadecanoyl-phosphatidylserine decarboxylase, EC 4.1.1.65
   CO2 + Diisoheptadecanoylphosphatidylethanolamine -> 2 H+ + Diisoheptadecanoylphosphatidylserine  (cytosol)

463. anteisoheptadecanoyl-phosphatidylserine decarboxylase, EC 4.1.1.65
   CO2 + Dianteisoheptadecanoylphosphatidylethanolamine -> 2 H+ + Dianteisoheptadecanoylphosphatidylserine  (cytosol)

464. isotetradecanoyl-phosphatidylserine decarboxylase, EC 4.1.1.65
   CO2 + Diisotetradecanoylphosphatidylethanolamine -> 2 H+ + Diisotetradecanoylphosphatidylserine  (cytosol)

465. isopentadecanoyl-phosphatidylserine decarboxylase, EC 4.1.1.65
   CO2 + Diisopentadecanoylphosphatidylethanolamine -> 2 H+ + Diisopentadecanoylphosphatidylserine  (cytosol)

466. anteisopentadecanoyl-phosphatidylserine decarboxylase, EC 4.1.1.65
   CO2 + Dianteisopentadecanoylphosphatidylethanolamine -> 2 H+ + Dianteisopentadecanoylphosphatidylserine  (cytosol)

467. isohexadecanoyl-phosphatidylserine decarboxylase, EC 4.1.1.65
   CO2 + Diisohexadecanoylphosphatidylethanolamine -> 2 H+ + Diisohexadecanoylphosphatidylserine  (cytosol)

468. isoheptadecanoyl-Diacylglycerol kinase, EC 2.7.1.107
   ATP + 1,2-Diisoheptadecanoyl-sn-glycerol -> ADP + 1,2-diisoheptadecanoyl-sn-glycerol 3-phosphate  (cytosol)

469. anteisoheptadecanoyl-Diacylglycerol kinase, EC 2.7.1.107
   ATP + 1,2-Dianteisoheptadecanoyl-sn-glycerol -> ADP + 1,2-dianteisoheptadecanoyl-sn-glycerol 3-phosphate  (cytosol)

470. isotetradecanoyl-Diacylglycerol kinase, EC 2.7.1.107
   ATP + 1,2-Diisotetradecanoyl-sn-glycerol -> ADP + 1,2-diisotetradecanoyl-sn-glycerol 3-phosphate  (cytosol)

471. isopentadecanoyl-Diacylglycerol kinase, EC 2.7.1.107
   ATP + 1,2-Diisopentadecanoyl-sn-glycerol -> ADP + 1,2-diisopentadecanoyl-sn-glycerol 3-phosphate  (cytosol)

472. anteisopentadecanoyl-Diacylglycerol kinase, EC 2.7.1.107
   ATP + 1,2-Dianteisopentadecanoyl-sn-glycerol -> ADP + 1,2-dianteisopentadecanoyl-sn-glycerol 3-phosphate  (cytosol)

473. isohexadecanoyl-Diacylglycerol kinase, EC 2.7.1.107
   ATP + 1,2-Diisohexadecanoyl-sn-glycerol -> ADP + 1,2-diisohexadecanoyl-sn-glycerol 3-phosphate  (cytosol)

474. palmitoyl-lipoteichoic acid synthesis (n=24), linked, unsubstituted, EC 2.7.8.12
   24 CDPglycerol + Diglucosyl-1,2 dipalmitoylglycerol -> 24 CMP + Palmitoyllipoteichoic acid (n=24), linked, unsubstituted  (cytosol)

475. myristoyl-lipoteichoic acid synthesis (n=24), linked, unsubstituted, EC 2.7.8.12
   24 CDPglycerol + Diglucosyl-1,2 dimyristoylglycerol -> 24 CMP + Myristoyllipoteichoic acid (n=24), linked, unsubstituted  (cytosol)

476. stearoyl-lipoteichoic acid synthesis (n=24), linked, unsubstituted, EC 2.7.8.12
   24 CDPglycerol + Diglucosyl-1,2 distearoylglycerol -> 24 CMP + Stearoyllipoteichoic acid (n=24), linked, unsubstituted  (cytosol)

477. isoheptadecanoyl-lipoteichoic acid synthesis (n=24), linked, unsubstituted, EC 2.7.8.12
   24 CDPglycerol + Diglucosyl-1,2 diisoheptadecanoylglycerol -> 24 CMP + Isoheptadecanoyllipoteichoic acid (n=24), linked, unsubstituted  (cytosol)

478. anteisoheptadecanoyl-lipoteichoic acid synthesis (n=24), linked, unsubstituted, EC 2.7.8.12
   24 CDPglycerol + Diglucosyl-1,2 dianteisoheptadecanoylglycerol -> 24 CMP + Anteisoheptadecanoyllipoteichoic acid (n=24), linked, unsubstituted  (cytosol)

479. isotetradecanoyl-lipoteichoic acid synthesis (n=24), linked, unsubstituted, EC 2.7.8.12
   24 CDPglycerol + Diglucosyl-1,2 diisotetradecanoylglycerol -> 24 CMP + Isotetradecanoyllipoteichoic acid (n=24), linked, unsubstituted  (cytosol)

480. isopentadecanoyl-lipoteichoic acid synthesis (n=24), linked, unsubstituted, EC 2.7.8.12
   24 CDPglycerol + Diglucosyl-1,2 diisopentadecanoylglycerol -> 24 CMP + Isopentadecanoyllipoteichoic acid (n=24), linked, unsubstituted  (cytosol)

481. anteisopentadecanoyl-lipoteichoic acid synthesis (n=24), linked, unsubstituted, EC 2.7.8.12
   24 CDPglycerol + Diglucosyl-1,2 dianteisopentadecanoylglycerol -> 24 CMP + Anteisopentadecanoyllipoteichoic acid (n=24), linked, unsubstituted  (cytosol)

482. isohexadecanoyl-lipoteichoic acid synthesis (n=24), linked, unsubstituted, EC 2.7.8.12
   24 CDPglycerol + Diglucosyl-1,2 diisohexadecanoylglycerol -> 24 CMP + Isohexadecanoyllipoteichoic acid (n=24), linked, unsubstituted  (cytosol)

483. fatty-acid--CoA ligase (Iso-C14:0), EC 6.2.1.3
   ATP + CoA + H+ + fa1 -> PPi + AMP + Iso-C14:0 CoA  (cytosol)

484. fatty-acid--CoA ligase (anteiso-C15:0), EC 6.2.1.3
   ATP + CoA + H+ + fa4 -> PPi + AMP + Anteiso-C15:0 CoA  (cytosol)

485. fatty-acid--CoA ligase (Iso-C15:0), EC 6.2.1.3
   ATP + CoA + H+ + fa3 -> PPi + AMP + Iso-C15:0 CoA  (cytosol)

486. fatty-acid--CoA ligase (Iso-C16:0), EC 6.2.1.3
   ATP + CoA + H+ + fa6 -> PPi + AMP + Iso-C16:0 CoA  (cytosol)

487. fatty-acid--CoA ligase (anteiso-C17:0), EC 6.2.1.3
   ATP + CoA + H+ + fa12 -> PPi + AMP + Anteiso-C17:0 CoA  (cytosol)

488. fatty-acid--CoA ligase (Iso-C17:0), EC 6.2.1.3
   ATP + CoA + H+ + fa11 -> PPi + AMP + Iso-C17:0 CoA  (cytosol)

489. S-Adenosyl-L-methionine:tRNA (guanine-N1-)-methyltransferase, EC 2.1.1.31
   S-Adenosyl-L-methionine + tRNA guanine -> S-Adenosyl-homocysteine + H+ + tRNA containing N1-methylguanine  (cytosol)

490. S-Adenosyl-L-methionine:tRNA (guanine-N7-)-methyltransferase, EC 2.1.1.33
   S-Adenosyl-L-methionine + tRNA guanine -> S-Adenosyl-homocysteine + tRNA containing N7-methylguanine  (cytosol)

491. S-Adenosyl-L-methionine:tRNA (guanosine-2'-O-)-methyltransferase, EC 2.1.1.34
   S-Adenosyl-L-methionine + tRNA guanine -> S-Adenosyl-homocysteine + H+ + tRNA containing 2'-O-methylguanosine  (cytosol)

492. rxn11599, EC 3.5.2.6
   H2O + Penicillin G -> H+ + Benzylpenicilloic acid  (cytosol)

493. 4-(phosphonooxy)threonine:NAD oxidoreductase, EC 1.1.1.262
   NAD + 4-(Phosphonooxy)-threonine <-> NADH + CO2 + 3-Amino-2-oxopropyl phosphate  (cytosol)

494. Plasmenylcholine 2-acylhydrolase, EC 3.1.1.4
   H2O + Plasmenylcholine -> Carboxylic acid + H+ + 1-Alkenylglycerophosphocholine  (cytosol)

495. ferrochelatase
   Fe2+ + Protoporphyrin <-> Heme + 2 H+  (cytosol)

496. Gly-Cys aminopeptidase, EC 3.4.11.2
   H2O + Gly-Cys -> Glycine + L-Cysteine  (cytosol)

497. Gly-Leu aminopeptidase, EC 3.4.11.2
   H2O + Gly-Leu -> Glycine + L-Leucine  (cytosol)

498. Gly-Phe aminopeptidase, EC 3.4.11.2
   H2O + Gly-Phe -> Glycine + L-Phenylalanine  (cytosol)

499. Gly-Try aminopeptidase, EC 3.4.11.2
   H2O + Gly-Tyr -> Glycine + L-Tyrosine  (cytosol)

500. 3-Hydroxybutyryl-CoA-hydratase
   H2O + Crotonyl-CoA <-> 3-Hydroxybutyryl-CoA  (cytosol)

501. 3-Hydroxybutyryl-CoA-reductase
   NAD + 3-Hydroxybutyryl-CoA <-> NADH + H+ + Acetoacetyl-CoA  (cytosol)

502. Spermidine dehydrogenase
   4-Aminobutanal + 1,3-Propanediamine + FADH2 -> H2O + FAD + Spermidine  (cytosol)

503. Peptidoglycan subunit synthesis
   2 Undecaprenyl-diphospho-N-acetylmuramoyl--N-acetylglucosamine-L-ala-D-glu-meso-2-6-diaminopimeloyl-D-ala-D-ala -> 2 H+ + 2 Bactoprenyl diphosphate + two linked disacharide pentapeptide murein units (uncrosslinked, middle of chain)  (cytosol)

504. ATP:N-acetyl-D-hexosamine 1-phosphotransferase, EC 2.7.1.162
   ATP + N-Acetyl-D-hexosamine <-> ADP + N-Acetyl-alpha-D-hexosamine 1-phosphate  (cytosol)

505. [enzyme]-S-sulfanylcysteine:tRNA-uridine sulfurtransferase(ATP-hydrolysing), EC 2.8.1.4
   ATP + tRNA uridine + C15812 <-> PPi + AMP + C15811 + tRNA containing s2U  (cytosol)

506. D-gluconate:NADP+ 2-oxidoreductase, EC 1.1.1.215
   NADPH + H+ + 2-Keto-D-gluconic acid -> NADP + GLCN  (cytosol)

507. Nitrite:(acceptor) oxidoreductase, EC 1.7.99.4
   2 H+ + 2 Cytochrome c2+ + Nitrate -> H2O + Nitrite + 2 Cytochrome c3+  (cytosol)

508. N-acyl-L-homoserine-lactone lactonohydrolase, EC 3.1.1.81
   H2O + N-Acyl-L-homoserine lactone <-> N-Acyl-L-homoserine  (cytosol)